IMP biosynthesis via de novo pathway in Sinocyclocheilus rhinocerous

Class: Purine metabolism. Proteins placed by automatic annotation (unreviewed entries).

Sub-pathway: 5-amino-1-(5-phospho-D-ribosyl)imidazole from N(2)-formyl-N(1)-(5-phospho-D-ribosyl)glycinamide
Step 2 of 2: phosphoribosylformylglycinamidine cyclo-ligase (EC 6.3.3.1); phosphoribosylamine--glycine ligase (EC 6.3.4.13); phosphoribosylglycinamide formyltransferase 1 (EC 2.1.2.2). Genes: gart (A0A673K7A0)
  2-formamido-N(1)-(5-O-phospho-beta-D-ribosyl)acetamidine + ATP = 5-amino-1-(5-phospho-beta-D-ribosyl)imidazole + ADP + phosphate + H(+) [RHEA:23032]
  5-phospho-beta-D-ribosylamine + glycine + ATP = N(1)-(5-phospho-beta-D-ribosyl)glycinamide + ADP + phosphate + H(+) [RHEA:17453]
  N(1)-(5-phospho-beta-D-ribosyl)glycinamide + (6R)-10-formyltetrahydrofolate = N(2)-formyl-N(1)-(5-phospho-beta-D-ribosyl)glycinamide + (6S)-5,6,7,8-tetrahydrofolate + H(+) [RHEA:15053]

Sub-pathway: 5-amino-1-(5-phospho-D-ribosyl)imidazole-4-carboxamide from 5-amino-1-(5-phospho-D-ribosyl)imidazole-4-carboxylate
Step 2 of 2: adenylosuccinate lyase (EC 4.3.2.2). Genes: adsl (A0A673MS73)
  N(6)-(1,2-dicarboxyethyl)-AMP = fumarate + AMP [RHEA:16853]
  (2S)-2-[5-amino-1-(5-phospho-beta-D-ribosyl)imidazole-4-carboxamido]succinate = 5-amino-1-(5-phospho-beta-D-ribosyl)imidazole-4-carboxamide + fumarate [RHEA:23920]
Step 2 of 2: adenylosuccinate lyase (EC 4.3.2.2). Genes: adsl (A0A673N4K4)
  (2S)-2-[5-amino-1-(5-phospho-beta-D-ribosyl)imidazole-4-carboxamido]succinate = 5-amino-1-(5-phospho-beta-D-ribosyl)imidazole-4-carboxamide + fumarate [RHEA:23920]
  N(6)-(1,2-dicarboxyethyl)-AMP = fumarate + AMP [RHEA:16853]

Sub-pathway: IMP from 5-formamido-1-(5-phospho-D-ribosyl)imidazole-4-carboxamide
Step 1 of 1: IMP cyclohydrolase (EC 3.5.4.10); phosphoribosylaminoimidazolecarboxamide formyltransferase (EC 2.1.2.3). Genes: LOC107750055 (A0A673FMS2), atic (A0A673ISJ4)
  IMP + H2O = 5-formamido-1-(5-phospho-D-ribosyl)imidazole-4-carboxamide [RHEA:18445]
  (6R)-10-formyltetrahydrofolate + 5-amino-1-(5-phospho-beta-D-ribosyl)imidazole-4-carboxamide = 5-formamido-1-(5-phospho-D-ribosyl)imidazole-4-carboxamide + (6S)-5,6,7,8-tetrahydrofolate [RHEA:22192]
  10-formyldihydrofolate + 5-amino-1-(5-phospho-beta-D-ribosyl)imidazole-4-carboxamide = 5-formamido-1-(5-phospho-D-ribosyl)imidazole-4-carboxamide + 7,8-dihydrofolate [RHEA:59144]

Sub-pathway: N(1)-(5-phospho-D-ribosyl)glycinamide from 5-phospho-alpha-D-ribose 1-diphosphate
Step 1 of 2: amidophosphoribosyltransferase (EC 2.4.2.14). Genes: LOC107737308 (A0A673GF88), ppat (A0A673NI33)
  5-phospho-beta-D-ribosylamine + L-glutamate + diphosphate = 5-phospho-alpha-D-ribose 1-diphosphate + L-glutamine + H2O [RHEA:14905]

Not placed at a step:
Other members. Genes: LOC107737297 (A0A673G4T8), LOC107737306 (A0A673GEE1), LOC107737373 (A0A673H7J3), gart (A0A673K3R6), LOC107721365 (A0A673NDI0)
